Organism: Mionectes macconnelli. Proteins placed by automatic annotation (unreviewed entries).

Member: aldose 1-epimerase (EC 5.1.3.3). Genes: Galm (MIOMAC_R13892, A0A7K5K0G0)
  alpha-D-glucose = beta-D-glucose [RHEA:10264]
  alpha-D-galactose = beta-D-galactose [RHEA:28675]
Member: UDP-glucose--hexose-1-phosphate uridylyltransferase (EC 2.7.7.12). Genes: Galt (MIOMAC_R01286, A0A7K5KFB3)
  alpha-D-galactose 1-phosphate + UDP-alpha-D-glucose = alpha-D-glucose 1-phosphate + UDP-alpha-D-galactose [RHEA:13989]
Member: UDP-glucose 4-epimerase (EC 5.1.3.2); UDP-N-acetylglucosamine 4-epimerase (EC 5.1.3.7). Genes: Gale (MIOMAC_R06200, A0A7K5K4P6)
  UDP-alpha-D-glucose = UDP-alpha-D-galactose [RHEA:22168]
  UDP-N-acetyl-alpha-D-glucosamine = UDP-N-acetyl-alpha-D-galactosamine [RHEA:20517]

Pathway: galactose metabolism (carbohydrate metabolism) in Mionectes macconnelli.
